Organism: Mycobacterium arosiense ATCC BAA-1401 = DSM 45069. Proteins placed by automatic annotation (unreviewed entries).

Member: ribonucleoside-diphosphate reductase (EC 1.17.4.1). Genes: BST14_10065 (A0A1W9ZJ49), BST14_10030 (A0A1W9ZJB0)
  a 2'-deoxyribonucleoside 5'-diphosphate + [thioredoxin]-disulfide + H2O = a ribonucleoside 5'-diphosphate + [thioredoxin]-dithiol [RHEA:23252]

Pathway: DNA replication (genetic information processing) in Mycobacterium arosiense ATCC BAA-1401 = DSM 45069.
